Organism: Agrilutibacter terrestris. Proteins placed by automatic annotation (unreviewed entries).

Sub-pathway: lipid IV(A) from (3R)-3-hydroxytetradecanoyl-[acyl-carrier-protein] and UDP-N-acetyl-alpha-D-glucosamine
Step 1 of 6: acyl-[acyl-carrier-protein]--UDP-N-acetylglucosamine O-acyltransferase (EC 2.3.1.129). Genes: lpxA (H8B22_12255, A0A7H0FW35)
  a (3R)-hydroxyacyl-[ACP] + UDP-N-acetyl-alpha-D-glucosamine = a UDP-3-O-[(3R)-3-hydroxyacyl]-N-acetyl-alpha-D-glucosamine + holo-[ACP] [RHEA:67812]
Step 2 of 6: UDP-3-O-acyl-N-acetylglucosamine deacetylase (EC 3.5.1.108). Genes: lpxC (H8B22_03730, A0A7H0FZ78)
  a UDP-3-O-[(3R)-3-hydroxyacyl]-N-acetyl-alpha-D-glucosamine + H2O = a UDP-3-O-[(3R)-3-hydroxyacyl]-alpha-D-glucosamine + acetate [RHEA:67816]
Step 4 of 6: UDP-2,3-diacylglucosamine diphosphatase (EC 3.6.1.54). Genes: lpxH (H8B22_10710, A0A7H0FVA4)
  UDP-2-N,3-O-bis[(3R)-3-hydroxytetradecanoyl]-alpha-D-glucosamine + H2O = 2-N,3-O-bis[(3R)-3-hydroxytetradecanoyl]-alpha-D-glucosaminyl 1-phosphate + UMP + 2 H(+) [RHEA:25213]
Step 6 of 6: tetraacyldisaccharide 4'-kinase (EC 2.7.1.130). Genes: lpxK (H8B22_01365, A0A7H0FY15)
  a lipid A disaccharide + ATP = a lipid IVA + ADP + H(+) [RHEA:67840]

Pathway: lipid IV(A) biosynthesis (glycolipid biosynthesis) in Agrilutibacter terrestris.
